Organism: Candidatus Synechococcus spongiarum LMB bulk15M. Proteins placed by automatic annotation (unreviewed entries).

Member: preQ1 synthase (EC 1.7.1.13). Genes: queF (BV61_05585, A0A1T1CNS8)
  7-aminomethyl-7-carbaguanine + 2 NADP(+) = 7-cyano-7-carbaguanine + 2 NADPH + 3 H(+) [RHEA:13409]
Member: S-adenosylmethionine:tRNA ribosyltransferase-isomerase (EC 2.4.99.17). Genes: queA (BV61_05705, A0A1T1CNQ7)
  7-aminomethyl-7-carbaguanosine(34) in tRNA + S-adenosyl-L-methionine = epoxyqueuosine(34) in tRNA + adenine + L-methionine + 2 H(+) [RHEA:32155]
Member: epoxyqueuosine reductase (EC 1.17.99.6). Genes: queG (BV61_01335, A0A1T1D2S2)
  epoxyqueuosine(34) in tRNA + AH2 = queuosine(34) in tRNA + A + H2O [RHEA:32159]

Pathway: tRNA-queuosine biosynthesis (trna modification) in Candidatus Synechococcus spongiarum LMB bulk15M.
